Organism: Robiginitalea myxolifaciens. Proteins placed by automatic annotation (unreviewed entries).

Sub-pathway: (S)-dihydroorotate from bicarbonate
Step 1 of 3: carbamoyl-phosphate synthase (glutamine-hydrolyzing) (EC 6.3.5.5); glutaminase (EC 3.5.1.2). Genes: carA (SAMN04490243_2740, A0A1I6HH29)
  hydrogencarbonate + L-glutamine + 2 ATP + H2O = carbamoyl phosphate + L-glutamate + 2 ADP + phosphate + 2 H(+) [RHEA:18633]
  L-glutamine + H2O = L-glutamate + NH4(+) [RHEA:15889]
Step 2 of 3: aspartate carbamoyltransferase (EC 2.1.3.2). Genes: pyrB (SAMN04490243_2220, A0A1I6H3W1)
  carbamoyl phosphate + L-aspartate = N-carbamoyl-L-aspartate + phosphate + H(+) [RHEA:20013]

Sub-pathway: orotate from (S)-dihydroorotate (quinone route)
Step 1 of 1: dihydroorotate dehydrogenase (quinone) (EC 1.3.5.2). Genes: pyrD (SAMN04490243_2419, A0A1I6H948)
  (S)-dihydroorotate + a quinone = orotate + a quinol [RHEA:30187]

Sub-pathway: UMP from orotate
Step 1 of 2: orotate phosphoribosyltransferase (EC 2.4.2.10). Genes: pyrE (SAMN04490243_0354, A0A1I6FP93)
  orotidine 5'-phosphate + diphosphate = orotate + 5-phospho-alpha-D-ribose 1-diphosphate [RHEA:10380]
Step 2 of 2: orotidine-5'-phosphate decarboxylase (EC 4.1.1.23). Genes: pyrF (SAMN04490243_2466, A0A1I6H9U1)
  orotidine 5'-phosphate + H(+) = UMP + CO2 [RHEA:11596]

Pathway: UMP biosynthesis via de novo pathway (pyrimidine metabolism) in Robiginitalea myxolifaciens.
